Organism: Bos taurus

Inferred computationally, by protein orthology, from the curated human pathway; names of forms and residue numbers follow that pathway's proteins.

Steps (the source gives no order):

1. NRP-2 associates with VEGFR1 forming complexes on cell surface
Reaction: 2 VEGFR1 (FLT1) + 2 NRP2 -> NRP2:VEGFR1 dimer
Location: plasma membrane
Where:
  NRP2:VEGFR1 dimer = complex of VEGFR1 dimer, 2 NRP2
  VEGFR1 dimer = complex of 2 VEGFR1 (FLT1)
References, PMID: 11278319, 10748121

2. NRP-1 forms a ternary complex with VEGF165 and VEGFR1
Reaction: 2 VEGFR2 (KDR) + 2 NRP1 -> NRP1:VEGFR2 dimer
Location: plasma membrane
Where:
  NRP1:VEGFR2 dimer = complex of VEGFR2 dimer, 2 NRP1
  VEGFR2 dimer = complex of 2 VEGFR2 (KDR)
References, PMID: 11986311, 16763549, 11756651, 11948691, 10842181

Genes (4): FLT1, KDR, NRP1, NRP2

These steps make up the pathway: Neuropilin interactions with VEGF and VEGFR
Reactome R-BTA-194306

Part of: Signaling by VEGF

References, PMID: 12613545